Organism: Fibrisoma montanum. Proteins placed by automatic annotation (unreviewed entries).

Sub-pathway: L-homocysteine from S-adenosyl-L-homocysteine
Step 1 of 1: adenosylhomocysteinase (EC 3.13.2.1). Genes: ahcY (DYU11_02205, A0A418MI96)
  S-adenosyl-L-homocysteine + H2O = L-homocysteine + adenosine [RHEA:21708]

Pathway: L-homocysteine biosynthesis (amino-acid biosynthesis) in Fibrisoma montanum.
